Pathway: Aminobenzoate degradation - Campylobacter hyointestinalis
KEGG pathway chyo00627
Organism: Campylobacter hyointestinalis (Prokaryotes > Bacteria > Campylobacterota > Campylobacter)
Genes are placed on KEGG's reference pathway by orthology. The organism may not use every step.
Class: Metabolism > Xenobiotics biodegradation and metabolism

[Reactions]
* Phenol => 4-Hydroxybenzoate. 4-Hydroxybenzoate <=> Phenol + CO2 (R01238, EC 4.1.1.61). Catalysed by flavin prenyltransferase: ubiX (CHH_1651).
* Benzonitrile => Benzoate. Benzonitrile + 2 H2O <=> Benzoate + Ammonia (R05591, EC 3.5.5.1). Catalysed by nitrilase: CHH_0548.
